Organism: Dioscorea dumetorum
Source: MapMan bin assignment (PLAZA 5.0)

Genes assigned to this bin (1):
- DDU002G0603

MapMan bin: Chromatin organisation > post-translational histone modification > histone acetylation > NuA4 histone acetyltransferase complex > module shared with NuA4/SWR1 complexes > component YAF9
Identifier: 12.3.1.1.5.2
Parent bin: Chromatin organisation > post-translational histone modification > histone acetylation > NuA4 histone acetyltransferase complex > module shared with NuA4/SWR1 complexes
